# Ubiquinone and other terpenoid-quinone biosynthesis - Phototrophicus methaneseepsis
KEGG pathway pmet00130
Organism: Phototrophicus methaneseepsis (Prokaryotes > Bacteria > Chloroflexota > Phototrophicus)
Projected from a reference pathway through KEGG orthologs, so not all of it need apply to this organism.
Class: Metabolism > Metabolism of cofactors and vitamins

[Reactions]
- 2,3-Dimethyl-5-phytylquinol <=> gamma-Tocopherol (R07502, EC 5.5.1.24). Catalysed by tocopherol cyclase: G4Y79_17120.
- 2-Methyl-6-phytylquinol <=> delta-Tocopherol (R07503, EC 5.5.1.24). Catalysed by tocopherol cyclase: G4Y79_17120.
- 6-Geranylgeranyl-2,3-dimethylbenzene-1,4-diol => gamma-Tocotrienol. gamma-Tocotrienol <=> 6-Geranylgeranyl-2,3-dimethylbenzene-1,4-diol (R10624, EC 5.5.1.24). Catalysed by tocopherol cyclase: G4Y79_17120.
- 6-Geranylgeranyl-2-methylbenzene-1,4-diol => delta-Tocotrienol. delta-Tocotrienol <=> 6-Geranylgeranyl-2-methylbenzene-1,4-diol (R10623, EC 5.5.1.24). Catalysed by tocopherol cyclase: G4Y79_17120.
- (1R,6R)-6-Hydroxy-2-succinylcyclohexa-2,4-diene-1-carboxylate => 2-Succinylbenzoate. 2-Succinylbenzoate + H2O <=> (1R,6R)-6-Hydroxy-2-succinylcyclohexa-2,4-diene-1-carboxylate (R04031, EC 4.2.1.113). Catalysed by o-succinylbenzoate synthase: menC (G4Y79_09640), menC (G4Y79_17510).
- 2-Methoxy-6-all-trans-polyprenyl-1,4-benzoquinol => 5-Methoxy-2-methyl-3-(all-trans-polyprenyl)benzene-1,4-diol. S-Adenosyl-L-methionine + 2-Methoxy-6-all-trans-polyprenyl-1,4-benzoquinol <=> S-Adenosyl-L-homocysteine + 5-Methoxy-2-methyl-3-(all-trans-polyprenyl)benzene-1,4-diol (R09737, EC 2.1.1.201). Catalysed by demethylmenaquinone methyltransferase / 2-methoxy-6-polyprenyl-1,4-benzoquinol methylase: G4Y79_01570, G4Y79_17820, G4Y79_19640.
- Demethylmenaquinol => Menaquinol. Demethylmenaquinol + S-Adenosyl-L-methionine <=> Menaquinol + S-Adenosyl-L-homocysteine (R09736, EC 2.1.1.163). Catalysed by demethylmenaquinone methyltransferase / 2-methoxy-6-polyprenyl-1,4-benzoquinol methylase: G4Y79_01570, G4Y79_17820, G4Y79_19640.
- Phylloquinone => Phylloquinol. Phylloquinone + NADH + H+ <=> Phylloquinol + NAD+ (R03816, EC 1.6.5.2). Catalysed by NAD(P)H dehydrogenase (quinone): G4Y79_12880.
- Menaquinone => Menaquinol. Menaquinone + H+ + NADH <=> Menaquinol + NAD+ (R02964, EC 1.6.5.2). Catalysed by NAD(P)H dehydrogenase (quinone): G4Y79_12880.
- 2-Polyprenyl-6-methoxy-1,4-benzoquinone + S-Adenosyl-L-methionine <=> 2-Polyprenyl-3-methyl-6-methoxy-1,4-benzoquinone + S-Adenosyl-L-homocysteine (R08774). Catalysed by demethylmenaquinone methyltransferase / 2-methoxy-6-polyprenyl-1,4-benzoquinol methylase: G4Y79_01570, G4Y79_17820, G4Y79_19640.
